RNA polymerase - Nocardioides rotundus
KEGG pathway nro03020
Organism: Nocardioides rotundus (Prokaryotes > Bacteria > Actinomycetota > Nocardioides)
Derived from the reference map by orthology, which does not show that the pathway is active here.
Only part of this genome's gene assignments is listed here.
Class: Genetic Information Processing > Transcription

Genes
- K8W59_05300: DNA-directed RNA polymerase subunit alpha [K03040; EC 2.7.7.6]
- K8W59_02155: DNA-directed RNA polymerase subunit beta [K03043; EC 2.7.7.6]
- K8W59_02160: DNA-directed RNA polymerase subunit beta' [K03046; EC 2.7.7.6]
- rpoZ (K8W59_07650): DNA-directed RNA polymerase subunit omega [K03060; EC 2.7.7.6]
